A KEGG organism pathway
Organism: Micromonospora sp. HM134 (Prokaryotes > Bacteria > Actinomycetota > Micromonospora)
Projected from a reference pathway through KEGG orthologs, so not all of it need apply to this organism.

Reaction sequence 1
1. UMP <=> UDP. ATP + UMP <=> ADP + UDP (R00158, EC 2.7.4.22). Catalysed by uridylate kinase: FJK98_07500.
2. UDP <=> UTP. ATP + UDP <=> ADP + UTP (R00156, EC 2.7.4.6). Catalysed by nucleoside-diphosphate kinase: FJK98_25910.
3. UTP => CTP. ATP + UTP + Ammonia <=> ADP + Orthophosphate + CTP (R00571, EC 6.3.4.2). Catalysed by CTP synthase: FJK98_11390. Alternatively: ATP + UTP + L-Glutamine + H2O <=> ADP + Orthophosphate + CTP + L-Glutamate (R00573, EC 6.3.4.2). Catalysed by CTP synthase: FJK98_11390.
4. CTP <=> CDP. ATP + CDP <=> ADP + CTP (R00570, EC 2.7.4.6). Catalysed by nucleoside-diphosphate kinase: FJK98_25910.

Reaction sequence 2
1. ADP => dADP. dADP + Thioredoxin disulfide + H2O <=> Thioredoxin + ADP (R02017, EC 1.17.4.1). Catalysed by ribonucleoside-diphosphate reductase alpha chain: FJK98_13740, FJK98_08225; ribonucleoside-diphosphate reductase beta chain: FJK98_12975, FJK98_13735.
2. dADP => dATP. ATP + dADP <=> ADP + dATP (R01137, EC 2.7.4.6). Catalysed by nucleoside-diphosphate kinase: FJK98_25910.
3. New starting compound: GDP => dGDP. dGDP + Thioredoxin disulfide + H2O <=> GDP + Thioredoxin (R02019, EC 1.17.4.1). Catalysed by ribonucleoside-diphosphate reductase alpha chain: FJK98_13740, FJK98_08225; ribonucleoside-diphosphate reductase beta chain: FJK98_12975, FJK98_13735.
4. dGDP => dGTP. ATP + dGDP <=> ADP + dGTP (R01857, EC 2.7.4.6). Catalysed by nucleoside-diphosphate kinase: FJK98_25910.
5. New starting compound: CDP => dCDP. dCDP + Thioredoxin disulfide + H2O <=> Thioredoxin + CDP (R02024, EC 1.17.4.1). Catalysed by ribonucleoside-diphosphate reductase alpha chain: FJK98_13740, FJK98_08225; ribonucleoside-diphosphate reductase beta chain: FJK98_12975, FJK98_13735.
6. dCDP <=> dCTP. ATP + dCDP <=> ADP + dCTP (R02326, EC 2.7.4.6). Catalysed by nucleoside-diphosphate kinase: FJK98_25910.
7. New starting compound: UDP => dUDP. dUDP + Thioredoxin disulfide + H2O <=> Thioredoxin + UDP (R02018, EC 1.17.4.1). Catalysed by ribonucleoside-diphosphate reductase alpha chain: FJK98_13740, FJK98_08225; ribonucleoside-diphosphate reductase beta chain: FJK98_12975, FJK98_13735.
8. dUDP <=> dUTP. ATP + dUDP <=> ADP + dUTP (R02331, EC 2.7.4.6). Catalysed by nucleoside-diphosphate kinase: FJK98_25910.

Reaction sequence 3
1. L-Glutamine => Carbamoyl phosphate. 2 ATP + L-Glutamine + HCO3- + H2O <=> 2 ADP + Orthophosphate + L-Glutamate + Carbamoyl phosphate (R00575, EC 6.3.5.5). Catalysed by carbamoyl-phosphate synthase large subunit: carB (FJK98_10950); carbamoyl-phosphate synthase small subunit: carA (FJK98_10945).
2. Carbamoyl phosphate => N-Carbamoyl-L-aspartate. Carbamoyl phosphate + L-Aspartate <=> Orthophosphate + N-Carbamoyl-L-aspartate (R01397, EC 2.1.3.2). Catalysed by aspartate carbamoyltransferase catalytic subunit: FJK98_10935.
3. N-Carbamoyl-L-aspartate <=> (S)-Dihydroorotate. (S)-Dihydroorotate + H2O <=> N-Carbamoyl-L-aspartate (R01993, EC 3.5.2.3). Catalysed by dihydroorotase: FJK98_14385, FJK98_10940.
4. (S)-Dihydroorotate <=> Orotate. (S)-Dihydroorotate + Quinone <=> Orotate + Hydroquinone (R01868, EC 1.3.5.2). Catalysed by dihydroorotate dehydrogenase: FJK98_10955.
5. Orotate + 5-Phospho-alpha-D-ribose 1-diphosphate <=> Orotidine 5'-phosphate. Orotidine 5'-phosphate + Diphosphate <=> Orotate + 5-Phospho-alpha-D-ribose 1-diphosphate (R01870, EC 2.4.2.10). Catalysed by orotate phosphoribosyltransferase: FJK98_00785.
6. Orotidine 5'-phosphate => UMP. Orotidine 5'-phosphate <=> UMP + CO2 (R00965, EC 4.1.1.23). Catalysed by orotidine-5'-phosphate decarboxylase: pyrF (FJK98_10965).

Reaction sequence 4 (genes listed for only part of it)
1. UDP => dUDP. Reaction R02018 (FJK98_13740, FJK98_08225, FJK98_12975, FJK98_13735), as in step 7 of reaction sequence 2.
2. dUDP <=> dUTP. Reaction R02331 (FJK98_25910), as in step 8 of reaction sequence 2.
3. dUTP => dUMP. Reaction R02100. No gene is listed for this step.
4. dUMP => dTMP. 5,10-Methylenetetrahydrofolate + dUMP + NADPH + H+ <=> Tetrahydrofolate + dTMP + NADP+ (R06613, EC 2.1.1.148). Catalysed by thymidylate synthase (FAD): FJK98_07875.
5. dTMP => dTDP. ATP + dTMP <=> ADP + dTDP (R02094, EC 2.7.4.9). Catalysed by dTMP kinase: FJK98_22660, tmk (FJK98_31740), FJK98_26560, FJK98_02150.
6. dTDP <=> dTTP. ATP + dTDP <=> ADP + dTTP (R02093, EC 2.7.4.6). Catalysed by nucleoside-diphosphate kinase: FJK98_25910.

Reaction sequence 5 (genes listed for only part of it)
1. Uracil <=> 5,6-Dihydrouracil. Reaction R00978 or R00977. No gene is listed for this step.
2. 5,6-Dihydrouracil <=> 3-Ureidopropionate. 5,6-Dihydrouracil + H2O <=> 3-Ureidopropionate (R02269, EC 3.5.2.2). Catalysed by dihydropyrimidinase: hydA (FJK98_11740).
3. 3-Ureidopropionate => beta-Alanine. 3-Ureidopropionate + H2O <=> beta-Alanine + CO2 + Ammonia (R00905, EC 3.5.1.6). Catalysed by beta-ureidopropionase / N-carbamoyl-L-amino-acid hydrolase: FJK98_05940.
4. New starting compound: Thymine <=> (R)-5,6-Dihydrothymine. Reaction R01415 or R11026. No gene is listed for this step.
5. (R)-5,6-Dihydrothymine <=> (R)-3-Ureidoisobutyrate. (R)-5,6-Dihydrothymine + H2O <=> (R)-3-Ureidoisobutyrate (R03055, EC 3.5.2.2). Catalysed by dihydropyrimidinase: hydA.
6. (R)-3-Ureidoisobutyrate => (R)-3-Amino-2-methylpropanoate. (R)-3-Ureidoisobutyrate + H2O <=> (R)-3-Amino-2-methylpropanoate + CO2 + Ammonia (R04666, EC 3.5.1.6). Catalysed by beta-ureidopropionase / N-carbamoyl-L-amino-acid hydrolase: FJK98_05940.

Further reactions
- 3-Oxopropanoate => 3-Hydroxypropanoate. 3-Hydroxypropanoate + NADP+ <=> 3-Oxopropanoate + NADPH + H+ (R09289, EC 1.1.1.-). Catalysed by 3-hydroxypropanoate dehydrogenase: FJK98_17650.
- Uracil => UMP. UMP + Diphosphate <=> Uracil + 5-Phospho-alpha-D-ribose 1-diphosphate (R00966, EC 2.4.2.9). Catalysed by uracil phosphoribosyltransferase: FJK98_14005, FJK98_04325; pyrimidine operon attenuation protein / uracil phosphoribosyltransferase: pyrR (FJK98_10930).
- UMP => Uridine. UMP + H2O <=> Uridine + Orthophosphate (R00963, EC 3.1.3.5). Catalysed by 5'-nucleotidase: FJK98_28295; 5'-nucleotidase: FJK98_22700.
- Uridine => UMP. ATP + Uridine <=> ADP + UMP (R00964, EC 2.7.1.48). Catalysed by uridine kinase: FJK98_04235.
- Uracil <=> Pseudouridine 5'-phosphate. Uracil + D-Ribose 5-phosphate <=> Pseudouridine 5'-phosphate + H2O (R01055, EC 4.2.1.70). Catalysed by pseudouridylate synthase: FJK98_13990, FJK98_08325.
- Uridine => UMP. UTP + Uridine <=> UDP + UMP (R00967). Catalysed by uridine kinase: FJK98_04235.
- Uridine => UMP. GTP + Uridine <=> GDP + UMP (R00968, EC 2.7.1.48). Catalysed by uridine kinase: FJK98_04235.
- Uridine => UMP. ITP + Uridine <=> IDP + UMP (R00970). Catalysed by uridine kinase: FJK98_04235.
- Uridine => UMP. dGTP + Uridine <=> dGDP + UMP (R01880). Catalysed by uridine kinase: FJK98_04235.
- Uridine => UMP. dTTP + Uridine <=> dTDP + UMP (R02097). Catalysed by uridine kinase: FJK98_04235.
- Uridine => UMP. dCTP + Uridine <=> dCDP + UMP (R02327). Catalysed by uridine kinase: FJK98_04235.
- Uridine => UMP. dUTP + Uridine <=> dUDP + UMP (R02332). Catalysed by uridine kinase: FJK98_04235.
- dUMP => dUDP. ATP + dUMP <=> ADP + dUDP (R02098, EC 2.7.4.9). Catalysed by dTMP kinase: FJK98_22660, tmk, FJK98_26560, FJK98_02150.
- dUMP => Deoxyuridine. dUMP + H2O <=> Deoxyuridine + Orthophosphate (R02102, EC 3.1.3.5). Catalysed by 5'-nucleotidase: FJK98_28295; 5'-nucleotidase: FJK98_22700.
- Deoxyuridine => dUMP. ATP + Deoxyuridine <=> ADP + dUMP (R02099, EC 2.7.1.21). Catalysed by thymidine kinase: FJK98_17730.
- Deoxyuridine <=> Uracil. Deoxyuridine + Orthophosphate <=> Uracil + 2-Deoxy-D-ribose 1-phosphate (R02484, EC 2.4.2.4). Catalysed by thymidine phosphorylase: FJK98_04215.
- dTMP => Thymidine. dTMP + H2O <=> Thymidine + Orthophosphate (R01569, EC 3.1.3.5). Catalysed by 5'-nucleotidase: FJK98_28295; 5'-nucleotidase: FJK98_22700.
- Thymidine => dTMP. ATP + Thymidine <=> ADP + dTMP (R01567, EC 2.7.1.21). Catalysed by thymidine kinase: FJK98_17730.
- Thymidine <=> Thymine + 2-Deoxy-D-ribose 1-phosphate. Thymidine + Orthophosphate <=> Thymine + 2-Deoxy-D-ribose 1-phosphate (R01570, EC 2.4.2.4). Catalysed by thymidine phosphorylase: FJK98_04215.
- dTTP => dTMP. dTTP + H2O <=> dTMP + Diphosphate (R11323, EC 3.6.1.-). Catalysed by nucleoside triphosphate pyrophosphatase: FJK98_04465.
- UTP => UMP. UTP + H2O <=> UMP + Diphosphate (R00662, EC 3.6.1.-). Catalysed by nucleoside triphosphate pyrophosphatase: FJK98_04465.
- CTP => CMP. CTP + H2O <=> CMP + Diphosphate (R00515, EC 3.6.1.-). Catalysed by nucleoside triphosphate pyrophosphatase: FJK98_04465.
- Cytidine => CMP. ATP + Cytidine <=> ADP + CMP (R00513, EC 2.7.1.48). Catalysed by uridine kinase: FJK98_04235.
- CMP => Cytidine. CMP + H2O <=> Cytidine + Orthophosphate (R00511, EC 3.1.3.5). Catalysed by 5'-nucleotidase: FJK98_28295; 5'-nucleotidase: FJK98_22700.
- Cytidine => CMP. UTP + Cytidine <=> UDP + CMP (R00516). Catalysed by uridine kinase: FJK98_04235.
- CMP <=> CDP. ATP + CMP <=> ADP + CDP (R00512, EC 2.7.4.25). Catalysed by CMP/dCMP kinase: FJK98_11000, FJK98_11430.
- dCMP => Deoxycytidine. dCMP + H2O <=> Deoxycytidine + Orthophosphate (R01664, EC 3.1.3.5). Catalysed by 5'-nucleotidase: FJK98_28295; 5'-nucleotidase: FJK98_22700.
- dCMP <=> dCDP. ATP + dCMP <=> ADP + dCDP (R01665, EC 2.7.4.25). Catalysed by CMP/dCMP kinase: FJK98_11000, FJK98_11430.
- 2'-Deoxy-5-hydroxymethylcytidine-5'-diphosphate => 2'-Deoxy-5-hydroxymethylcytidine-5'-triphosphate. 2'-Deoxy-5-hydroxymethylcytidine-5'-diphosphate + ATP <=> 2'-Deoxy-5-hydroxymethylcytidine-5'-triphosphate + ADP (R00139, EC 2.7.4.6). Catalysed by nucleoside-diphosphate kinase: FJK98_25910.
- Deoxycytidine => Deoxyuridine. Deoxycytidine + H2O <=> Deoxyuridine + Ammonia (R02485, EC 3.5.4.5). Catalysed by cytidine deaminase: FJK98_10055, FJK98_04210.
- dCTP => dUTP. dCTP + H2O <=> dUTP + Ammonia (R02325, EC 3.5.4.13). Catalysed by dCTP deaminase: FJK98_00460.
- Cytidine => CMP. GTP + Cytidine <=> GDP + CMP (R00517, EC 2.7.1.48). Catalysed by uridine kinase: FJK98_04235.
- Cytidine => CMP. dATP + Cytidine <=> dADP + CMP (R01548). Catalysed by uridine kinase: FJK98_04235.
- Cytidine => Uridine. Cytidine + H2O <=> Uridine + Ammonia (R01878, EC 3.5.4.5). Catalysed by cytidine deaminase: FJK98_10055, FJK98_04210.
- Cytidine => CMP. dGTP + Cytidine <=> dGDP + CMP (R02091). Catalysed by uridine kinase: FJK98_04235.
- Cytidine => CMP. dCTP + Cytidine <=> dCDP + CMP (R02371). Catalysed by uridine kinase: FJK98_04235.
- Cytidine => CMP. dUTP + Cytidine <=> dUDP + CMP (R02372). Catalysed by uridine kinase: FJK98_04235.
- 2',3'-Cyclic UMP => 3'-UMP. 2',3'-Cyclic UMP + H2O <=> 3'-UMP (R03538, EC 3.1.4.16). Catalysed by 2',3'-cyclic-nucleotide 2'-phosphodiesterase / 3'-nucleotidase: FJK98_17460.
- 3'-UMP => Uridine. 3'-UMP + H2O <=> Uridine + Orthophosphate (R01877, EC 3.1.3.6). Catalysed by 2',3'-cyclic-nucleotide 2'-phosphodiesterase / 3'-nucleotidase: FJK98_17460.
- 2',3'-Cyclic CMP => 3'-CMP. 2',3'-Cyclic CMP + H2O <=> 3'-CMP (R03929, EC 3.1.4.16). Catalysed by 2',3'-cyclic-nucleotide 2'-phosphodiesterase / 3'-nucleotidase: FJK98_17460.
- 3'-CMP => Cytidine. 3'-CMP + H2O <=> Cytidine + Orthophosphate (R02370, EC 3.1.3.6). Catalysed by 2',3'-cyclic-nucleotide 2'-phosphodiesterase / 3'-nucleotidase: FJK98_17460.

Compounds on the reference map, across all species
UDP; DNA; RNA; CMP; CTP; L-Glutamine; UTP; Urea; beta-Alanine; UMP; Uracil; CDP; 5-Phospho-alpha-D-ribose 1-diphosphate; Carbamoyl phosphate; Thymine; Thymidine; 3-Oxopropanoate; dCMP; Orotate; Uridine; (S)-Dihydroorotate; dTDP; dTMP; dUMP; Cytosine; Malonate; 5,6-Dihydrouracil; N-Carbamoyl-L-aspartate; dCTP; dTTP; dUTP; Cytidine; Deoxyuridine; 2-Deoxy-D-ribose 1-phosphate; dCDP; Barbiturate; Deoxycytidine; 3',5'-Cyclic CMP; 3-Hydroxypropanoate; Orotidine 5'-phosphate; Pseudouridine 5'-phosphate; (R)-3-Amino-2-methylpropanoate; dUDP; 3'-UMP; Carbamate; Pseudouridine; Methylmalonate; 2',3'-Cyclic CMP; 2',3'-Cyclic UMP; 5-Methylcytosine; 3-Ureidopropionate; 5-Hydroxymethyldeoxycytidylate; 5-Methylbarbiturate; 3'-CMP; P1,P4-Bis(5'-uridyl) tetraphosphate; 2'-Deoxy-5-hydroxymethylcytidine-5'-diphosphate; 2'-Deoxy-5-hydroxymethylcytidine-5'-triphosphate; 3-Oxo-3-ureidopropanoate; (Z)-3-Ureidoacrylate peracid; (Z)-3-Peroxyaminoacrylate; Aminoacrylate; Ureidoacrylate; 3-Oxo-3-ureidoisobutyrate; (R)-5,6-Dihydrothymine; (R)-3-Ureidoisobutyrate; 3',5'-Cyclic UMP

This pathway is Pyrimidine metabolism - Micromonospora sp. HM134.
KEGG pathway mich00240
Class: Metabolism > Nucleotide metabolism

Modules complete in this genome
- Pyrimidine ribonucleotide biosynthesis, UMP => UDP/UTP,CDP/CTP (M00052)
- Deoxyribonucleotide biosynthesis, ADP/GDP/CDP/UDP => dATP/dGTP/dCTP/dUTP (M00053)

Related pathways
- Pentose phosphate pathway; Arginine biosynthesis; Alanine, aspartate and glutamate metabolism; Valine, leucine and isoleucine degradation; beta-Alanine metabolism
